CA1P biosynthesis

Organism: Linum usitatissimum
Source: FlaxCyc enzyme list, placed on PMN pathways by enzyme name (computationally predicted pathway/genome database)

Identifier: PWYQT-4433
Synonyms: 2-carboxy-D-arabinitol 1-phosphate biosynthesis
Pathway class: Sugar Derivative Biosynthesis

Summary (from the reference record of this pathway):
General Information: 2-carboxy-D-arabinitol 1-phosphate (CA1P) limits photosynthetic CO2 assimilation at low light because it is a potent, naturally occurring inhibitor of Rubisco (ribulose-1,5-bisphosphate carboxylase/oxygenase; see Calvin-Benson-Bassham cycle). Indeed, Rubisco is only active when an essential lysine residue within the large subunit is carbamylated with CO2 followed by coordination of Mg2+ to form a ternary complex at the catalytic site [PMID 11848907]. CA1P is a naturally occurring analogue of the transition-state of the carboxylase reaction. Its tight binding to the active site of carbamylated Rubisco inhibits the enzyme's catalytic activity [PMID 16593807]. CA1P is important in the diurnal regulation of photosynthesis, particularly during periods of low irradiance or darkness. On transition from dark to light, Rubisco activase promotes the release of CA1P from the catalytic site of Rubisco, and free CA1P is rendered noninhibitory by the action of a light-activated CA1P-phosphatase. CA1P has been shown to be synthesized in a variety of plant species including Arabidopsis thaliana [PMID 16668153] but its biosynthetic pathway has only been determined by radiotracer experiments [PMID 16669073, 11917127] and no enzymes of this biosynthetic process have been characterized.

Reaction steps:
1. β-D-fructofuranose 1,6-bisphosphate => hamamelose-2^1,5-bisphosphate (RXNQT-4146)
   no enzyme is linked to this step in the database
2. hamamelose-2^1,5-bisphosphate + 2 H2O => hamamelose + 2 phosphate (RXNQT-4147)
   no enzyme is linked to this step in the database
3. hamamelose => 2-carboxy-D-arabinitol (RXNQT-4148)
   no enzyme is linked to this step in the database
4. H2O + 2-carboxy-D-arabinitol 1-phosphate => phosphate + 2-carboxy-D-arabinitol (EC 3.1.3.63; 2-CARBOXY-D-ARABINITOL-1-PHOSPHATASE-RXN)
   enzyme: 2-carboxy-D-arabinitol-1-phosphatase, encoded by LUS10009404.G, LUS10015442.G, LUS10020553.G

Genes (3): LUS10009404.G, LUS10015442.G, LUS10020553.G
